1p36 copy number variation syndrome
Canis familiaris pathway, WikiPathways WP5345
This pathway was inferred from Homo sapiens pathway WP5345.gpml (WP5345_r134459) with a 84.0% conversion rate.
Classified as: disease pathway; chromosome 1p36 deletion syndrome; chromosomal duplication syndrome; chromosomal deletion syndrome

1p36 deletion or duplication syndromes are a rare genetic disorders caused by a deletion or duplication of the most distal light band of the short arm of chromosome 1.

Interactions (the order is not curated; it follows the arrows of the diagram):
1. ORF4F5 leads to [Olfactory receptor activity] (PMID 14983052)
2. OR4F29 (LOC487457) leads to [Olfactory receptor activity] (PMID 14983052)
3. OR4F16 (LOC487457) leads to [Olfactory receptor activity] (PMID 14983052)
4. SAMD11 leads to PRC1 component together with SAMD7 (PMID 33603070)
5. SAMD11 inhibits DNA-templated transcription
6. SAMD11 stimulates Transcription by RNA polymerase II
7. NOC2L leads to p53/TP53 apoptosis
8. NOC2L inhibits HDAC p53/TP53 (PMID 16322561)
9. C1QTNF12 inhibits ([Glucogenesis], [Proinflammatory Gene Expression]) (PMID 21849507, 29452073, 28207876)
10. C1QTNF12 is converted to ([Glucose Import], [Insulin Receptor Signalling Pathway]) (PMID 21849507, 28207876)
11. [Ubiquitination] needs UBE2J2
12. SCNN1D is converted to ENaC Subunit of Epithelial Sodium Channel (PMID 14726523)
13. ARF6 needs ACAP3
14. ARF6 modifies [Neuron Morphogenesis]
15. PUSL1 leads to [tRNA pseudouridine synthesis] (PMID 28082677)
16. INTS11 leads to INTS11:INTS9:INTS13:INTS4:INTS10:INTS14 complex (PMID 32697989)
17. [mRNA 3'-Processing] needs INTS11:INTS9:INTS13:INTS4:INTS10:INTS14 complex (PMID 32697989)
18. TAS1R3 leads to [Umami Taste Perception] (PMID 19587085)
19. KLHL17 binds E3 ubiquitin-protein ligase complex:CUL3:BTB:RBX1 complex
20. E3 ubiquitin-protein ligase complex:CUL3:BTB:RBX1 complex cleaves GRIK2 (PMID 19217376)
21. PLEKHN1 inhibits ELAVL1 (LOC480466) (PMID 29180010)
22. ELAVL1 (LOC480466) leads to Decrease stability of the leptin mRNA (PMID 29180010)
23. PERM1 stimulates [Mitochondrial Biogenesis] (PMID 36419485)
24. [Mitochondrial Biogenesis] leads to Increased energy metabolism (PMID 36419485)
25. HES4 leads to Transcriptional repressor (PMID 22969013)
26. ISG15 stimulates IFIT1 (LOC488947):IFIH1 complex (PMID 33727702)
27. IFIT1 (LOC488947):IFIH1 complex leads to Activation of innate immunity (PMID 33727702)
28. AGRN leads to AGRN:LRP4 complex (PMID 35217789)
29. AGRN:LRP4 complex stimulates MUSK (Via phosphorylation; PMID 35217789)
30. MUSK leads to Formation NMJ (PMID 35217789)
31. RNF223 leads to unknown function
32. C1orf159 (C5H1orf159) leads to unknown function
33. TNFRSF18 binds TNLG2A (TNFSF18) (PMID 23665105)
34. TNLG2A (TNFSF18) stimulates [NFkB activation via TRAF2/NIK] (PMID 23665105)
35. [NFkB activation via TRAF2/NIK] leads to Interaction between activated T-lymphocytes & endothelial cells & T-cell receptor mediated apoptosis (PMID 23665105)
36. TNFRSF4 binds TNFSF4 (PMID 35562682)
37. TNFSF4 leads to Long-term T-cell imunitry (PMID 35562682)
38. SDF4 leads to Regulates calcium-dependant activities in the ER lumen or post-ER compartment (PMID 36578782)
39. UDP-galactose is converted to Beta 1-3-linked galactose (catalysed by B3GALT6; PMID 17212986)
40. C1P [endoplasmic reticulum] is converted to C1P [golgi apparatus] (catalysed by CPTP; PMID 28011644)
41. C1P [golgi apparatus] inhibits ([IL-1B Synthesis], [NLRP3 Inflammasome]) (PMID 29164996)
42. BTLA binds TNFRSF14 (PMID 23761635)
43. TNFRSF14 stimulates TRAF2 (PMID 9162022, 9153189)
44. TNFRSF14 stimulates TRAF5 (PMID 9162022, 9153189)
45. CD160 binds TNFRSF14 (PMID 23761635, 18193050)
46. CCNL2 leads to pre-RNA splicing (PMID 18216018)
47. CDK11A stimulates ([Apoptosis], [Cell cycle], [Cytokinesis]) (PMID 12501247, 12624090)
48. GNB1 leads to [PI3K-Akt signaling pathway] (PMID 28650474)
49. CALML6 -- Enables calcium ion binding activity, Enzyme regulator activity. Regulation of catalytic activity
50. TMEM52 -- Membrane component (PMID 36459505)
51. CFAP74 stimulates Anexome assembly (PMID 33177874)
52. GABRD stimulates Tonic inhibition (PMID 33551813)
53. PRKCZ stimulates [IL-4 signaling pathway]
54. PRKCZ stimulates [IL-1 induced activation of NF-kB]
55. PRKCZ stimulates [Canonical NF-kB pathway]
56. [IL-4 signaling pathway] stimulates Th2 differentiation
57. FAAP20 stimulates [DNA repair pathways] (PMID 36713553)
58. SKI inhibits SMAD2 (PMID 29892481)
59. MORN1 -- Unknown function
60. RER1 (LOC609055) stimulates Retention of ER proteins (PMID 29559363)
61. Retention of ER proteins stimulates Gamma-secretase complex assembly (PMID 29559363)
62. PEX10 -- Retrotranslocation channel (PEX12:PEX2:PEX10 complex) (PMID 18644345)
63. Retrotranslocation channel (PEX12:PEX2:PEX10 complex) modifies PEX5 (PMID 18644345)
64. AURKAIP1 leads to Unknown
65. MRPL20 leads to MRPL20 [mitochondria] (PMID NA, 32987154)
66. MRPL20 [mitochondria] leads to ([miR-targeted genes], [Mitochondrial translation])
67. ([miR-targeted genes], [Mitochondrial translation]) leads to ribosomal large subunit assembly (dashed line)
68. VWA1 leads to encodes a component of the extracellular matrix (PMID 33559681)
69. VWA1 leads to ([Regulation of IGF transport and uptake by IGF binding proteins], [Post-translational protein phosphorylation])
70. (DLST, COMMD1, MCM2, ATAD3C, PARD6B, ESR1, KRT17, PHKG2, DKK3, B9D2 (TGFB1), TRIM25, MEPCE, HSPA8, METTL14, GDE1) leads to zinc ion binding mitochondrial organization nucleotide/ATP binding ATP hydrolysis activity [mitochondria] (PMID NA)
71. (FNDC10, TMEM240) leads to cell
72. SSU72 leads to [RNA polymerase II transcribes snRNA genes]
73. MIB2 leads to actin binding zinc and metal ion binding transferase activity (dashed line; PMID 28013292)
74. MIB2 leads to ([NOTCH1/2/3 signaling], [Class I MHC mediated antigen processing and presentation])
75. MMP23 leads to ECM organization collagen catabolic process pepitdase/hydrolase activtiy zinc and metal ion binding (dashed line; PMID 26345236)
76. MMP23 leads to ([Chronic hyperglycemia impairment of neuron function], [Matrix metalloproteinases])
77. CDK11B leads to cytokinesis apoptosis (dashed line; PMID 33328586)
78. CDK11B leads to [Mitotic G2-G2/M phases]
79. DVL1 leads to [WNT-Signalling] (PMID 29559363)
80. MXRA8 inhibits VTN (PMID 23386276)
81. MXRA8 inhibits VEGFA (PMID 23386276)
82. VTN inhibits [PI3K-Akt-mTOR-signaling]
83. VEGFA inhibits [PI3K-Akt]
84. HES5 inhibits [Neural crest differentiation] (PMID 11399758)
85. ATAD3B leads to zinc ion binding mitochondrial organization nucleotide/ATP binding ATP hydrolysis activity [mitochondria]
86. PIP2 is converted to (IP3, Diacylglycerol) (catalysed by PLCH2; PMID 21474938)
87. DLL1 -> DLL1 (transcription/translation) (inhibited by HES5)
88. (SMAD2, SMAD3, SMAD4) inhibits [TGF-B signaling pathway] (PMID 29892481)
89. (R)-4'-phosphopantetheine is converted to (R)-pantetheine (catalysed by PANK4; PMID 27322068)
90. NAD+ leads to NADP+ (catalysed by NADK; PMID 30846598)

Also drawn, without a connecting line: MIR6859-1; MIR1302-2; MIR6859-2; MIR200B; MIR200A; MIR429; MIR6726; MIR6727; ANKRD65; TMEM88B (TMEM278); SLC35E2B; MIR6808

Genes and proteins (102): TRAF5, AGRN, TNFSF18, HES5, LRP4, MUSK, DLL1, LOC480466, PANK4, PEX5, TNFSF4, BTLA, TNFRSF14, LOC488947, IFIH1, CD160, TRAF2, MIR429, C5H1orf159, NOC2L, PERM1, TNFRSF4, HES4, MIR200A, PLEKHN1, TNFRSF18, KLHL17, MIR200B, SDF4, ISG15, RNF223, LOC487457, ORF4F5, SAMD11, SMAD2, SMAD3, PEX12, SMAD4, CDK11, NADK, GNB1, CALML6, CFAP74, TMEM52, GABRD, PLCH2, PEX10, MORN1, LOC609055, PRKCZ, FAAP20, SKI, PEX2, CUL3, RBX1, GRIK2, DLST, COMMD1, MMP23, MCM2, ANKRD65, PARD6B, ESR1, KRT17, PHKG2, DKK3, SSU72, TGFB1, MRPL20, TRIM25, ATAD3A, MEPCE, FNDC10, SLC35E2, TMEM278, HSPA8, METTL14, MIB2, GDE1, VWA1, TMEM240, INTS11, TAS1R3, PUSL1, SCNN1D, VEGFA, ARF6, INTS9, VTN, INTS13, CCNL2, DVL1, INTS4, ACAP3, INTS10, CPTP, UBE2J2, INTS14, AURKAIP1, C1QTNF12, MXRA8, B3GALT6

Metabolites: (R)-4'-phosphopantetheine (CHEBI:61723), (R)-pantetheine (CHEBI:16753), NADP+ (HMDB0304435), PIP2 (Wikidata Q3083814), IP3 (CHEBI:16595), Diacylglycerol (HMDB0242173), NAD+ (CHEBI:15846), Beta 1-3-linked galactose, UDP-galactose (HMDB0000302), C1P (ChEBI 72963)

Linked pathways: Regulation of IGF transport and uptake by IGF binding proteins; Neural crest differentiation; IL-1 induced activation of NF-kB; Mitochondrial Biogenesis; NFkB activation via TRAF2/NIK; miR-targeted genes; Olfactory receptor activity; Apoptosis; Canonical NF-kB pathway; IL-4 signaling pathway; TGF-B signaling pathway; PI3K-Akt signaling pathway; DNA repair pathways; Cell cycle; Cytokinesis; Mitochondrial translation; Chronic hyperglycemia impairment of neuron function; RNA polymerase II transcribes snRNA genes; Mitotic G2-G2/M phases; Post-translational protein phosphorylation; Matrix metalloproteinases; NOTCH1/2/3 signaling; Class I MHC mediated antigen processing and presentation; WNT-Signalling; Glucose Import; IL-1B Synthesis; PI3K-Akt-mTOR-signaling; Glucogenesis; mRNA 3'-Processing; tRNA pseudouridine synthesis; PI3K-Akt; Insulin Receptor Signalling Pathway; Umami Taste Perception; Proinflammatory Gene Expression; Neuron Morphogenesis; Ubiquitination; NLRP3 Inflammasome
Diagram labels: Chromosome 1:0; During Development
Notes on components:
- TNFRSF14: CD270, HVEA, HVEM, LIGHTR, TR2
- NOC2L: NOC2L is an inhibitor of histone acetyltransferase (INHAT)
- PERM1: Regulates energy metabolism via ERPa/PGC-1a
- HES4: HES4 promotes inititiation of early T-cell development via notch signalling
- PLEKHN1: Promote apoptosis via Bax-Bak
- KLHL17: Promotes profileration + migration via the Ras + MAPK pathway
- MIR200B: ncRNA (MiRNA)
- ISG15: Ubiquiting-like protein
- MIR6859-1: RS:Chromosome 1:17,369-17,436
- MIR6859-2: RS:Chromosome 1:187,891-187,958
- OR4F29 (LOC487457): RS:Chromosome 1:450,740-451,678
- MIR1302-2: Chromosome 1:30,366-30,503
- ORF4F5: Chromosome 1: 65,419-71,585
- MMP23: matrix metallopeptidase 23B. it is part of a duplicated region of chromosome 1p36.3. Proteins of the matrix metalloproteinase (MMP) family are involved in the breakdown of extracellular matrix in normal physiological processes, such as embryonic development, reproduction, and tissue remodeling, as well as in disease processes, such as arthritis and metastasis. "reproduction, proteolysis, ECM organization, collagen catabolic process, pepitdase/hydrolase activtiy, zinc and metal ion binding. Protease. May regulate the surface expression of some potassium channels by retaining them in the endoplasmic reticulum "
- CDK11B: "cyclin dependent kinase 11B. member of the serine/threonine protein kinase family. Members of this kinase family are known to be essential for eukaryotic cell cycle control. These two genes are frequently deleted or altered in neuroblastoma. The protein kinase encoded by this gene can be cleaved by caspases and may play a role in cell apoptosis. Plays multiple roles in cell cycle progression, cytokinesis and apoptosis. Involved in pre-mRNA splicing in a kinase activity-dependent manner." mitotic cell cycle, regulation cell growth and DNA templated transcription, regulation of mRNA processing, nucleotide/RNA/ATP/protein . pathways: G2/M transition, centrosome maturation, cell cycle, recruitment mitotic centrosome binding, kinase/transferase activity
- ANKRD65: ankyrin repeat domain 65, 5 transcripts, Protein Coding gene. Diseases associated with ANKRD65 include Large Intestine Adenocarcinoma and Brachial Plexus Neuritis. An important paralog of this gene is CTTNBP2. protein binding
- ATAD3C: "ATPase family AAA domain containing 3C, Predicted to enable zinc ion binding activity. Diseases associated with ATAD3C include Pontocerebellar Hypoplasia, Type 4 and Pontocerebellar Hypoplasia, Type 3. Gene Ontology (GO) annotations related to this gene include four-way junction helicase activity. An important paralog of this gene is ATAD3A. organization. Located in mitochondrion. lung carcinoma mitochondrial organization, nucleotide/ATP binding, ATP hydrolysis activity
- ATAD3B: ATPase family AAA domain containing 3B mitochondrial organization, nucleotide/ATP binding, ATP hydrolysis activity. pathways: immune system, neutrophil degranulation, innnate immune system
- MRPL20: add the complex of the ribosome
- MRPL20: good for yeast, add in the genes
- ATAD3A: ATPase family AAA domain containing 3A, This gene encodes a ubiquitously expressed mitochondrial membrane protein that contributes to mitochondrial dynamics, nucleoid organization, protein translation, cell growth, and cholesterol metabolism. This gene is a member of the ATPase family AAA-domain containing 3 gene family which, in humans, includes two other paralogs. Naturally occurring mutations in this gene are associated with distinct neurological syndromes including Harel-Yoon syndrome. High-level expression of this gene is associated with poor survival in breast cancer patients. regulation of cell growth, mitochondrial organization, negative regulation of apoptosis, antivial innate immune response, nucleotide/protein/ATP and identical protein binding, ATP hydrolysis activity
- FNDC10: fibronectin type III domain containing 10 in membrane Predicted to be integral component of membrane.
- SLC35E2B: solute carrier family 35 member E2B , . Predicted to be involved in transmembrane transport. Predicted to act upstream of or within blastocyst hatching. Predicted to be integral component of membrane. Predicted to be active in Golgi apparatus. transmembrane transport, antiporter activity
- TMEM88B (TMEM278): transmembrane protein 88B, Diseases associated with TMEM88B include Alexithymia. protein coding
- MRPL20: affiliated with the lncRNA class, appendicular lean mass; is a measurement of skeletal strength of lower limbs and is used as a predictive measure of hip fracture.
- MIB2: MIB E3 ubiquitin protein ligase 2 or skeletrophin. The protein encoded by this gene is an E3 ubiquitin protein ligase that mediates ubiquitination of proteins in the Notch signaling pathway. The encoded protein may be a suppressor of melanoma invasion. "protein encoding, pathways: notch signaling and siganl transduction, protein ubiquitination, regulation of NFkB singaling, actrin binding, zinc and metal ion binding, transferase activity. mediates ubiquitination of Delta receptors, which act as ligands of Notch proteins. Positively regulates the Delta-mediated Notch signaling by ubiquitinating the intracellular domain of Delta, leading to endocytosis of Delta receptors."
- MRPL20: small ribosomal subunit
- VWA1: von Willebrand factor A domain containing 1, A (VWFA) domain superfamily of extracellular matrix proteins and appears to play a role in cartilage structure and function protein coding, enables ECM organization and identical protein binding, behavioral response to pain, protein binding. pathway regulation of insulin growth like factor binding, vital capacity, PTM phosphorylation/ modification, protein metabolism cartilage structure ECM organization identical protein binding
- TMEM240: transmembrane protein 240 inplasma membrane. synaptic membrane as well. this gene encodes a transmembrane-domain containing protein found in the brain and cerebellum. Mutations in this gene result in spinocerebellar ataxia 21. protein encoding
Literature for components:
- NOC2L: PMID 36650543
- TNFRSF4: PMID 31758531
- TNFRSF18: PMID 15944293
- KLHL17: PMID 35978057
- B9D2 (TGFB1): PMID NA
- ARF6: PMID 28919417
- ENaC Subunit of Epithelial Sodium Channel: PMID 22983350
- [Ubiquitination]: PMID 25083800
References:
- Ji HL et al. (2012) ENaC: a novel divergent amiloride-inhibitable sodium channel. Am J Physiol Lung Cell Mol Physiol. PMID 22983350
- Huang L et al. (2016) A family of metal-dependent phosphatases implicated in metabolite damage-control. Nat Chem Biol. PMID 27322068
- Zhai X et al. (2017) Phosphatidylserine Stimulates Ceramide 1-Phosphate (C1P) Intermembrane Transfer by C1P Transfer Proteins. J Biol Chem. PMID 28011644
- Bai B et al. (2017) Circulating C1q complement/TNF-related protein (CTRP) 1, CTRP9, CTRP12 and CTRP13 concentrations in Type 2 diabetes mellitus: In vivo regulation by glucose. PLoS One. PMID 28207876
- Alliance of Genome Resources. (2023). Alliancegenome.org. https://www.alliancegenome.org/gene/HGNC:32151#summary . PMID NA
- Mishra SK et al. (2018) CPTP: A sphingolipid transfer protein that regulates autophagy and inflammasome activation. Autophagy. PMID 29164996
- Kubo S et al. (2021) Functional analysis of Samd11, a retinal photoreceptor PRC1 component, in establishing rod photoreceptor identity. Sci Rep. PMID 33603070
- Wikipedia Contributors. ((2023, February 19)) Mitochondrial ribosome. Wikipedia; Wikimedia Foundation. https://en.wikipedia.org/wiki/Mitochondrial_ribosome. PMID NA
- Williams C et al. (2008) Pex10p functions as an E3 ligase for the Ubc4p-dependent ubiquitination of Pex5p. Biochem Biophys Res Commun. PMID 18644345
- Yamamura H et al. (2004) Protons activate the delta-subunit of the epithelial Na+ channel in humans. J Biol Chem. PMID 14726523
- Enomoto T et al. (2011) Adipolin/C1qdc2/CTRP12 protein functions as an adipokine that improves glucose metabolism. J Biol Chem. PMID 21849507
- Oka SI et al. (2022) PERM1 regulates energy metabolism in the heart via ERRalphaPGC-1alpha axis. Front Cardiovasc Med. PMID 36419485
- Liu G et al. (2021) ISG15-dependent activation of the sensor MDA5 is antagonized by the SARS-CoV-2 papain-like protease to evade host innate immunity. Nat Microbiol. PMID 33727702
- Piccolo P et al. (2017) MIB2 variants altering NOTCH signalling result in left ventricle hypertrabeculation/non-compaction and are associated with Menetrier-like gastropathy. Hum Mol Genet. PMID 28013292
- Khakurel A et al. (2022) GARP dysfunction results in COPI displacement, depletion of Golgi v-SNAREs and calcium homeostasis proteins. Front Cell Dev Biol. PMID 36578782
- Chang Y et al. (2022) Construction of a DNA damage repair gene signature for predicting prognosis and immune response in breast cancer. Front Oncol. PMID 36713553
- Lu S et al. (2023) Unmasking the biological function and regulatory mechanism of NOC2L: a novel inhibitor of histone acetyltransferase. J Transl Med. PMID 36650543
- Jordan VK et al. (2015) 1p36 deletion syndrome: an update. Appl Clin Genet. PMID 26345236
- Gene group | HUGO Gene Nomenclature Committee. (2023). Genenames.org. https://www.genenames.org/data/genegroup/#!/group/413 . PMID NA
- Patel RY et al. (2007) Fold-recognition and comparative modeling of human beta3GalT I, II, IV, V and VI and beta3GalNAcT I: prediction of residues conferring acceptor substrate specificity. J Mol Graph Model. PMID 17212986
- Maeda A et al. (2018) Role of N-myristoylation in stability and subcellular localization of the CLPABP protein. Biochem Biophys Res Commun. PMID 29180010
- Liu Z et al. (2022) Upregulation of KLHL17 promotes the proliferation and migration of non-small cell lung cancer by activating the Ras/MAPK signaling pathway. Lab Invest. PMID 35978057
- Šedý JR et al. (2013) CD160 activation by herpesvirus entry mediator augments inflammatory cytokine production and cytolytic function by NKcells. J Immunol. PMID 23761635
- Zhang W et al. (2009) A transmembrane accessory subunit that modulates kainate-type glutamate receptors. Neuron. PMID 19217376
- Malnic B et al. (2004) The human olfactory receptor gene family. Proc Natl Acad Sci U S A. PMID 14983052
- Zimmermannova O et al. (2017) An activating mutation of GNB1 is associated with resistance to tyrosine kinase inhibitors in ETV6-ABL1-positive leukemia. Oncogene. PMID 28650474
- Hu D et al. (2003) CDK11 complexes promote pre-mRNA splicing. J Biol Chem. PMID 12501247
- Han SW et al. (2013) DICAM inhibits angiogenesis via suppression of AKT and p38 MAP kinase signalling. Cardiovasc Res. PMID 23386276
- Zaganelli S et al. (2017) The Pseudouridine Synthase RPUSD4 Is an Essential Component of Mitochondrial RNA Granules. J Biol Chem. PMID 28082677
- Lo Vasco VR (2011) Role of phosphoinositide-specific phospholipase C eta·2 in isolated and syndromic mental retardation. Eur Neurol. PMID 21474938
- . PMID 28082677
- Pagnamenta AT et al. (2021) An ancestral 10-bp repeat expansion in VWA1 causes recessive hereditary motor neuropathy. Brain. PMID 33559681
- Guo JC et al. (2021) Involvement of CDK11B-mediated SPDEF ubiquitination and SPDEF-mediated microRNA-448 activation in the oncogenicity and self-renewal of hepatocellular carcinoma stem cells. Cancer Gene Ther. PMID 33328586
- Cai G et al. (2008) CD160 inhibits activation of human CD4+ T cells through interaction with herpesvirus entry mediator. Nat Immunol. PMID 18193050
- Sargolzaei J et al. (2018) The role of adiponectin and adipolin as anti-inflammatory adipokines in the formation of macrophage foam cells and their association with cardiovascular diseases. Clin Biochem. PMID 29452073
- Miura Y et al. (2017) ACAP3, the GTPase-activating protein specific to the small GTPase Arf6, regulates neuronal migration in the developing cerebral cortex. Biochem Biophys Res Commun. PMID 28919417
- Ma H et al. (2022) Identification and validation of TNFRSF4 as a high-profile biomarker for prognosis and immunomodulation in endometrial carcinoma. BMC Cancer. PMID 35562682
- Ji HL et al. (2012) Delta-ENaC: a novel divergent amiloride-inhibitable sodium channel. Am J Physiol Lung Cell Mol Physiol. PMID 22983350
- Marsters SA et al. (1997) Herpesvirus entry mediator, a member of the tumor necrosis factor receptor (TNFR) family, interacts with members of the TNFR-associated factor family and activates the transcription factors NF-kappaB and AP-1. J Biol Chem. PMID 9162022
- Sharma M et al. (2018) Dishevelled: A masterful conductor of complex Wnt signals. Cell Signal. PMID 29559363
- Lam SY et al. (2014) The human ubiquitin conjugating enzyme UBE2J2 (Ubc6) is a substrate for proteasomal degradation. Biochem Biophys Res Commun. PMID 25083800
- Hublitz P et al. (2005) NIR is a novel INHAT repressor that modulates the transcriptional activity of p53. Genes Dev. PMID 16322561
- So T et al. (2019) The TNF-TNFR Family of Co-signal Molecules. Adv Exp Med Biol. PMID 31758531
- Liu S et al. (2022) LOF variants identifying candidate genes of laterality defects patients with congenital heart disease. PLoS Genet. PMID 36459505
- Cheong A et al. (2020) Expression analysis of mammalian mitochondrial ribosomal protein genes. Gene Expr Patterns. PMID 32987154
- Hsu H et al. (1997) ATAR, a novel tumor necrosis factor receptor family member, signals through TRAF2 and TRAF5. J Biol Chem. PMID 9153189
- Ohtsuka T et al. (2001) Roles of the basic helix-loop-helix genes Hes1 and Hes5 in expansion of neural stem cells of the developing brain. J Biol Chem. PMID 11399758
- Hoxhaj G et al. (2019) Direct stimulation of NADP(+) synthesis through Akt-mediated phosphorylation of NAD kinase. Science. PMID 30846598
- Esparza EM et al. (2005) Glucocorticoid-induced TNF receptor, a costimulatory receptor on naive and activated T cells, uses TNF receptor-associated factor 2 in a novel fashion as an inhibitor of NF-kappa B activation. J Immunol. PMID 15944293
- Gao Y et al. (2020) HNRNPCL1, PRAMEF1, CFAP74, and DFFB: Common Potential Biomarkers for Sporadic and Suspected Lynch Syndrome Endometrial Cancer. Cancer Manag Res. PMID 33177874
- Tecalco-Cruz AC et al. (2018) Transcriptional cofactors Ski and SnoN are major regulators of the TGF-beta/Smad signaling pathway in health and disease. Signal Transduct Target Ther. PMID 29892481
- Loyer P et al. (2008) Characterization of cyclin L1 and L2 interactions with CDK11 and splicing factors: influence of cyclin L isoforms on splice site selection. J Biol Chem. PMID 18216018
- El Yakoubi W et al. (2012) Hes4 controls proliferative properties of neural stem cells during retinal ontogenesis. Stem Cells. PMID 22969013
- Lin YL et al. (2022) CRABP1-CaMKII-Agrn regulates the maintenance of neuromuscular junction in spinal motor neuron. Cell Death Differ. PMID 35217789
- Pathway Commons. (2023). Pathwaycommons.org. https://apps.pathwaycommons.org/interactions/?source=ATAD3C . PMID NA
- Chen QY et al. (2009) Perceptual variation in umami taste and polymorphisms in TAS1R taste receptor genes. Am J Clin Nutr. PMID 19587085
- Chishti YZ et al. (2013) Transcriptomic profiling of progesterone in the male fathead minnow (Pimephales promelas) testis. Gen Comp Endocrinol. PMID 23665105
- Chen S et al. (2003) The C-terminal kinase domain of the p34cdc2-related PITSLRE protein kinase (p110C) associates with p21-activated kinase 1 and inhibits its activity during anoikis. J Biol Chem. PMID 12624090
- Beckedorff F et al. (2020) The Human Integrator Complex Facilitates Transcriptional Elongation by Endonucleolytic Cleavage of Nascent Transcripts. Cell Rep. PMID 32697989
- Hong Q et al. (2020) Role of GABRD Gene Methylation in the Nucleus Accumbens in Heroin-Seeking Behavior in Rats. Front Pharmacol. PMID 33551813